Protein lipoylation via exogenous pathway in Slackia heliotrinireducens DSM 20476

Class: Protein modification. Proteins placed by automatic annotation (unreviewed entries).

Other members. Genes: Shel_13820 (C7N668)
